(5Z)-dodecenoate biosynthesis I in Pelvetia canaliculata
Subsystem of phaeogem Pelvetia canaliculata, a genome-scale metabolic model of Pelvetia canaliculata. It holds 6 reactions and 14 genes.

reaction | equation | compartment | EC | gene rule | PMID
RXN-9655: (3R)-3-hydroxydecanoyl-[acyl-carrier protein] hydro-lyase | a (3R)-3-hydroxydecanoyl-[acp] -> a (2E)-dec-2-enoyl-[acp] + H2O | cytosol | - | (P_canaliculata_contig41490_16088_1 and P_canaliculata_contig4629_17035_1) or (P_canaliculata_contig160442_7490_1) or (P_canaliculata_contig4629_17035_1) or (P_canaliculata_contig90339_22962_1) or (P_canaliculata_contig152923_6653_1) or (P_canaliculata_contig12_2592_1) or (P_canaliculata_contig12_2593_1) | -
5.3.3.14-RXN: FabM | a (2E)-dec-2-enoyl-[acp] <-> a (3Z)-dec-3-enoyl-[acp] | cytosol | - | P_canaliculata_contig160442_7490_1 | -
RXN0-2141 | a (3Z)-dec-3-enoyl-[acp] + a malonyl-[acp] + H+ -> a (5Z)-3-oxododec-5-enoyl-[acp] + a soluble [acyl-carrier protein] + CO2 | cytosol | - | (P_canaliculata_contig7777_21449_1) or (P_canaliculata_contig12_2593_1) | -
RXN0-2142 | a (5Z)-3-oxododec-5-enoyl-[acp] + NADPH + H+ -> a (3R,5Z)-3-hydroxydodec-5-enoyl-[acp] + NADP+ | cytosol | - | (P_canaliculata_contig11733_2241_1) or (P_canaliculata_contig12_2593_1) | -
RXN0-2144 | a (3R,5Z)-3-hydroxydodec-5-enoyl-[acp] -> H2O + a (2E,5Z)-dodeca-3,5-dienoyl-[acp] | cytosol | - | (P_canaliculata_contig160442_7490_1) or (P_canaliculata_contig4629_17035_1) | -
RXN0-2145 | a (2E,5Z)-dodeca-3,5-dienoyl-[acp] + NADH + H+ -> NAD+ + a (5Z)-dodec-5-enoyl-[acp] | cytosol | - | (P_canaliculata_contig110643_1397_1) or (P_canaliculata_contig68_20231_1) or (P_canaliculata_contig6_19225_1 and P_canaliculata_contig4143_16068_1) or (P_canaliculata_contig3541_14797_1) | -

Genes: P_canaliculata_contig160442_7490_1, P_canaliculata_contig41490_16088_1, P_canaliculata_contig4629_17035_1, P_canaliculata_contig90339_22962_1, P_canaliculata_contig152923_6653_1, P_canaliculata_contig12_2592_1, P_canaliculata_contig12_2593_1, P_canaliculata_contig7777_21449_1, P_canaliculata_contig11733_2241_1, P_canaliculata_contig110643_1397_1, P_canaliculata_contig68_20231_1, P_canaliculata_contig6_19225_1, P_canaliculata_contig4143_16068_1, P_canaliculata_contig3541_14797_1